MapMan bin: RNA biosynthesis > transcriptional regulation > transcription factor (HUA2)
Species: Zea mays
Database: MapMan bin assignment (MapMan store resource 537)
Identifier: 15.5.46
Parent bin: RNA biosynthesis > transcriptional regulation

Genes assigned to this bin (6):
LOC100384540, LOC103639119, LOC103644661, LOC103653602, LOC103654440, Zm00001d053398
